Glycerophospholipid metabolism in Natronoarchaeum philippinense

Class: Membrane lipid metabolism. Proteins placed by automatic annotation (unreviewed entries).

Member: geranylgeranylglycerol-phosphate geranylgeranyltransferase (EC 2.5.1.42). Genes: SAMN06269185_0292 (A0A285N2F1)
  sn-3-O-(geranylgeranyl)glycerol 1-phosphate + (2E,6E,10E)-geranylgeranyl diphosphate = 2,3-bis-O-(geranylgeranyl)-sn-glycerol 1-phosphate + diphosphate [RHEA:18109]
Member: sn-glycerol-1-phosphate dehydrogenase (EC 1.1.1.261). Genes: egsA (SAMN06269185_2769, A0A285P5A5)
  sn-glycerol 1-phosphate + NAD(+) = dihydroxyacetone phosphate + NADH + H(+) [RHEA:21412]
  sn-glycerol 1-phosphate + NADP(+) = dihydroxyacetone phosphate + NADPH + H(+) [RHEA:21416]
Member: phosphoglycerol geranylgeranyltransferase (EC 2.5.1.41). Genes: SAMN06269185_2120 (A0A285NWB0)
  sn-glycerol 1-phosphate + (2E,6E,10E)-geranylgeranyl diphosphate = sn-3-O-(geranylgeranyl)glycerol 1-phosphate + diphosphate [RHEA:23404]
Member: CDP-2,3-bis-(O-geranylgeranyl)-sn-glycerol synthase (EC 2.7.7.67). Genes: carS (SAMN06269185_1529, A0A285NRQ2)
  2,3-bis-O-(geranylgeranyl)-sn-glycerol 1-phosphate + CTP + H(+) = CDP-2,3-bis-O-(geranylgeranyl)-sn-glycerol + diphosphate [RHEA:25690]
